A KEGG organism pathway
Organism: Pandoraea thiooxydans (Prokaryotes > Bacteria > Betaproteobacteria > Pandoraea)
The steps and any description are KEGG's general ones. This genome's genes are matched to them by orthology.

Reaction sequence 1
(1) Acetyl-CoA + Oxaloacetate <=> Citrate. Citrate + CoA <=> Acetyl-CoA + H2O + Oxaloacetate (R00351, EC 2.3.3.1, 2.3.3.5). Catalysed by citrate synthase: ABW99_10150; 2-methylcitrate synthase: ABW99_02145.
(2) Citrate <=> cis-Aconitate. Citrate <=> cis-Aconitate + H2O (R01325, EC 4.2.1.3). Catalysed by aconitate hydratase A / 2-methylisocitrate dehydratase: ABW99_10195.
(3) cis-Aconitate <=> Isocitrate. Isocitrate <=> cis-Aconitate + H2O (R01900, EC 4.2.1.3). Catalysed by aconitate hydratase A / 2-methylisocitrate dehydratase: ABW99_10195.
(4) Isocitrate => Glyoxylate. Isocitrate <=> Succinate + Glyoxylate (R00479, EC 4.1.3.1). Catalysed by isocitrate/methylisocitrate lyase: ABW99_08545.
(5) Acetyl-CoA + Glyoxylate <=> (S)-Malate. (S)-Malate + CoA <=> Acetyl-CoA + H2O + Glyoxylate (R00472, EC 2.3.3.9). Catalysed by malate synthase: ABW99_08525.
(6) (S)-Malate <=> Oxaloacetate. (S)-Malate + NAD+ <=> Oxaloacetate + NADH + H+ (R00342, EC 1.1.1.37). Catalysed by malate dehydrogenase: ABW99_10185.

Further reactions
* Acetyl-CoA => Acetoacetyl-CoA. 2 Acetyl-CoA <=> CoA + Acetoacetyl-CoA (R00238, EC 2.3.1.9). Catalysed by acetyl-CoA C-acetyltransferase: ABW99_01255, ABW99_03770, ABW99_03795, ABW99_04050, ABW99_04305, ABW99_14875.
* Acetoacetyl-CoA => (R)-3-Hydroxybutanoyl-CoA. (R)-3-Hydroxybutanoyl-CoA + NADP+ <=> Acetoacetyl-CoA + NADPH + H+ (R01977, EC 1.1.1.36). Catalysed by acetoacetyl-CoA reductase: ABW99_03775, ABW99_07170.
* 2-Phosphoglycolate => Glycolate. 2-Phosphoglycolate + H2O <=> Glycolate + Orthophosphate (R01334, EC 3.1.3.18). Catalysed by phosphoglycolate phosphatase: ABW99_12800, ABW99_18730.
* Glycolate + Oxygen <=> Glyoxylate + Hydrogen peroxide (R00475, EC 1.1.3.15). Catalysed by glycolate dehydrogenase FAD-linked subunit: ABW99_02045, ABW99_19335; glycolate dehydrogenase FAD-binding subunit: ABW99_02040, ABW99_19325; glycolate dehydrogenase iron-sulfur subunit: ABW99_02035, ABW99_19320.
* Glyoxylate + L-Glutamate => 2-Oxoglutarate + Glycine. Glycine + 2-Oxoglutarate <=> Glyoxylate + L-Glutamate (R00372, EC 2.6.1.44, 2.6.1.-). Catalysed by alanine-glyoxylate transaminase / serine-glyoxylate transaminase / serine-pyruvate transaminase: ABW99_15260; 2-aminoadipate transaminase: ABW99_02905.
* Glyoxylate => Glycine. L-Alanine + Glyoxylate <=> Pyruvate + Glycine (R00369, EC 2.6.1.44, 2.6.1.-). Catalysed by alanine-glyoxylate transaminase / serine-glyoxylate transaminase / serine-pyruvate transaminase: ABW99_15260; 2-aminoadipate transaminase: ABW99_02905.
* Glycine => L-Serine. 5,10-Methylenetetrahydrofolate + Glycine + H2O <=> Tetrahydrofolate + L-Serine (R00945, EC 2.1.2.1). Catalysed by glycine hydroxymethyltransferase: glyA (ABW99_12010).
* L-Serine + Glyoxylate <=> Hydroxypyruvate + Glycine (R00588, EC 2.6.1.45). Catalysed by alanine-glyoxylate transaminase / serine-glyoxylate transaminase / serine-pyruvate transaminase: ABW99_15260.
* Hydroxypyruvate => D-Glycerate. D-Glycerate + NAD+ <=> Hydroxypyruvate + NADH + H+ (R01388, EC 1.1.1.29, 1.1.1.81). Catalysed by glycerate dehydrogenase: ABW99_11840; glyoxylate/hydroxypyruvate/2-ketogluconate reductase: ABW99_12845; glyoxylate/hydroxypyruvate reductase: ABW99_14945.
* Hydroxypyruvate => D-Glycerate. D-Glycerate + NADP+ <=> Hydroxypyruvate + NADPH + H+ (R01392, EC 1.1.1.79, 1.1.1.81). Catalysed by glyoxylate/hydroxypyruvate/2-ketogluconate reductase: ABW99_12845; glyoxylate/hydroxypyruvate reductase: ABW99_14945.
* Glycine => Ammonia. Glycine + Tetrahydrofolate + NAD+ <=> 5,10-Methylenetetrahydrofolate + Ammonia + CO2 + NADH + H+ (R01221, EC 1.4.1.27). Catalysed by glycine cleavage system P protein (glycine dehydrogenase): ABW99_17605; dihydrolipoyl dehydrogenase: ABW99_03445, ABW99_03580, ABW99_03930; glycine cleavage system T protein (aminomethyltransferase): ABW99_17595; glycine cleavage system H protein: ABW99_17600.
* Glyoxylate => 2-Hydroxy-3-oxopropanoate. 2 Glyoxylate <=> 2-Hydroxy-3-oxopropanoate + CO2 (R00013, EC 4.1.1.47). Catalysed by tartronate-semialdehyde synthase: ABW99_08720.
* Formate <=> CO2. Formate + NAD+ <=> H+ + CO2 + NADH (R00519, EC 1.17.1.9). Catalysed by formate dehydrogenase major subunit: ABW99_07835; formate dehydrogenase iron-sulfur subunit: ABW99_07840; formate dehydrogenase subunit delta: ABW99_07825; formate dehydrogenase subunit gamma: ABW99_07845.
* Formyl-CoA => Oxalyl-CoA + Formate. Formyl-CoA + Oxalate <=> Formate + Oxalyl-CoA (R07290, EC 2.8.3.16). Catalysed by formyl-CoA transferase: ABW99_06070, ABW99_07735.
* Glycolate <=> Glyoxylate. Glycolate + NADP+ <=> Glyoxylate + NADPH + H+ (R00465, EC 1.1.1.79). Catalysed by glyoxylate/hydroxypyruvate/2-ketogluconate reductase: ABW99_12845; glyoxylate/hydroxypyruvate reductase: ABW99_14945.
* Glycolate => Glyoxylate. Glycolate + Acceptor <=> Glyoxylate + Reduced acceptor (R00476, EC 1.1.99.14). Catalysed by glycolate dehydrogenase FAD-linked subunit: ABW99_02045, ABW99_19335; glycolate dehydrogenase FAD-binding subunit: ABW99_02040, ABW99_19325; glycolate dehydrogenase iron-sulfur subunit: ABW99_02035, ABW99_19320.
* Glycolate <=> Glyoxylate. Glycolate + NAD+ <=> Glyoxylate + NADH + H+ (R00717, EC 1.1.1.29). Catalysed by glycerate dehydrogenase: ABW99_11840.
* Hydroxypyruvate <=> 2-Hydroxy-3-oxopropanoate (R01394, EC 5.3.1.22). Catalysed by hydroxypyruvate isomerase: ABW99_08725.
* D-Glycerate <=> 2-Hydroxy-3-oxopropanoate. D-Glycerate + NAD+ <=> 2-Hydroxy-3-oxopropanoate + NADH + H+ (R01745, EC 1.1.1.60). Catalysed by 2-hydroxy-3-oxopropionate reductase: ABW99_01670, ABW99_08730.
* D-Glycerate <=> 2-Hydroxy-3-oxopropanoate. D-Glycerate + NADP+ <=> 2-Hydroxy-3-oxopropanoate + NADPH + H+ (R01747, EC 1.1.1.60). Catalysed by 2-hydroxy-3-oxopropionate reductase: ABW99_01670, ABW99_08730.
* D-Glycerate => 2-Phospho-D-glycerate. D-Glycerate + ATP <=> 2-Phospho-D-glycerate + ADP (R08572, EC 2.7.1.165). Catalysed by glycerate 2-kinase: ABW99_02235; glycerate 2-kinase: ABW99_08735.
* Acetate => Acetyl-CoA. ATP + Acetate + CoA <=> AMP + Diphosphate + Acetyl-CoA (R00235, EC 6.2.1.1). Catalysed by acetyl-CoA synthetase: ABW99_00335, ABW99_07275, ABW99_09370, ABW99_11010, ABW99_13945.
* (R,R)-Tartaric acid <=> Oxaloacetate. (R,R)-Tartaric acid <=> Oxaloacetate + H2O (R00339, EC 4.2.1.32). Catalysed by L(+)-tartrate dehydratase beta subunit: ABW99_10940.
* 4-Hydroxy-2-oxoglutarate <=> Pyruvate + Glyoxylate (R00470, EC 4.1.3.42). Catalysed by 2-dehydro-3-deoxyphosphogluconate aldolase / (4S)-4-hydroxy-2-oxoglutarate aldolase: ABW99_19160.
* N-Formylderivatives => Formate. N-Formyl-L-glutamate + H2O <=> Formate + L-Glutamate (R00525, EC 3.5.1.68). Catalysed by N-formylglutamate deformylase: ABW99_06745.
* N-Formylderivatives => Formate. 10-Formyltetrahydrofolate + H2O <=> Formate + Tetrahydrofolate (R00944, EC 3.5.1.10). Catalysed by formyltetrahydrofolate deformylase: ABW99_14235.
* N-Formylderivatives => Formate. L-Formylkynurenine + H2O <=> Formate + L-Kynurenine (R01959, EC 3.5.1.9). Catalysed by arylformamidase: ABW99_20525.
* meso-Tartaric acid <=> 2-Hydroxy-3-oxosuccinate. meso-Tartaric acid + NAD+ <=> 2-Hydroxy-3-oxosuccinate + NADH + H+ (R02545, EC 1.1.1.93). Catalysed by tartrate dehydrogenase/decarboxylase / D-malate dehydrogenase: ABW99_08995.
* (R,R)-Tartaric acid <=> 2-Hydroxy-3-oxosuccinate. (R,R)-Tartaric acid + NAD+ <=> 2-Hydroxy-3-oxosuccinate + NADH + H+ (R06180, EC 1.1.1.93). Catalysed by tartrate dehydrogenase/decarboxylase / D-malate dehydrogenase: ABW99_08995.

This pathway is Glyoxylate and dicarboxylate metabolism - Pandoraea thiooxydans.
KEGG pathway ptx00630
Class: Metabolism > Carbohydrate metabolism

Modules complete in this genome
* Glyoxylate cycle (M00012)
* Glycine cleavage system (M00621)
